Coenzyme A biosynthesis in Kribbella albertanoniae

Class: Cofactor biosynthesis. Proteins placed by automatic annotation (unreviewed entries).

Sub-pathway: CoA from (R)-pantothenate
Step 1 of 5: pantothenate kinase (EC 2.7.1.33). Genes: coaA (E1261_37995, A0A4R4P3I2), coaX (E1261_03515, A0A4R4QFV9)
  (R)-pantothenate + ATP = (R)-4'-phosphopantothenate + ADP + H(+) [RHEA:16373]
Step 3 of 5: phosphopantothenoylcysteine decarboxylase (EC 4.1.1.36); phosphopantothenate--cysteine ligase (CTP) (EC 6.3.2.5). Genes: coaBC (E1261_39470, A0A4R4P5R7)
  N-[(R)-4-phosphopantothenoyl]-L-cysteine + H(+) = (R)-4'-phosphopantetheine + CO2 [RHEA:16793]
  (R)-4'-phosphopantothenate + L-cysteine + CTP = N-[(R)-4-phosphopantothenoyl]-L-cysteine + CMP + diphosphate + H(+) [RHEA:19397]
Step 4 of 5: pantetheine-phosphate adenylyltransferase (EC 2.7.7.3). Genes: coaD (E1261_19720, A0A4R4PZQ9)
  (R)-4'-phosphopantetheine + ATP + H(+) = 3'-dephospho-CoA + diphosphate [RHEA:19801]
Step 5 of 5: dephospho-CoA kinase (EC 2.7.1.24). Genes: coaE (E1261_10380, A0A4R4Q9D2)
  3'-dephospho-CoA + ATP = ADP + CoA + H(+) [RHEA:18245]
